Na+-translocating NADH dehydrogenase in Lacimicrobium alkaliphilum YelD216

Genome GCF_001466725.1 (Gammaproteobacteria); 7 of 7 orthologous groups present.

- NqrA, Na+-transporting NADH:ubiquinone oxidoreductase, subunit NqrA (COG1726; EC 7.2.1.1): AT746_RS03835 (WP_062483933.1, 446 aa)
- NqrB, Na+-transporting NADH:ubiquinone oxidoreductase, subunit NqrB (COG1805; EC 7.2.1.1): AT746_RS03840 (WP_062476660.1, 405 aa)
- NqrC, Na+-transporting NADH:ubiquinone oxidoreductase, subunit NqrC (COG2869; EC 7.2.1.1): AT746_RS03845 (WP_062476663.1, 251 aa)
- NqrD, Na+-transporting NADH:ubiquinone oxidoreductase, subunit NqrD (COG1347; EC 7.2.1.1): AT746_RS03850 (WP_062476666.1, 210 aa)
- NqrE, Na+-transporting NADH:ubiquinone oxidoreductase, subunit NqrE (COG2209; EC 7.2.1.1): AT746_RS03855 (WP_062476669.1, 202 aa)
- NqrF, Na+-transporting NADH:ubiquinone oxidoreductase, subunit NqrF (COG2871; EC 7.2.1.1): AT746_RS03860 (WP_062476673.1, 410 aa)
- NqrM, Na+-NQR maturation protein NqrM (COG2991): AT746_RS03870 (WP_062476678.1, 77 aa)
